Tryptophan metabolism - Natrialbaceae archaeon AArc-T1-2
KEGG pathway nara00380
Organism: Natrialbaceae archaeon AArc-T1-2 (Prokaryotes > Archaea > Methanobacteriota > Natrarchaeobaculum)
Genes are placed on KEGG's reference pathway by orthology. The organism may not use every step.
Class: Metabolism > Amino acid metabolism

Reactions:
- L-Tryptophan => Indole. L-Tryptophan + H2O <=> Indole + Pyruvate + Ammonia (R00673, EC 4.1.99.1). Catalysed by tryptophanase: QQ977_15175.
- Anthranilate => 3-Hydroxyanthranilate. Anthranilate + FADH2 + Oxygen <=> 3-Hydroxyanthranilate + FAD + H2O (R09517, EC 1.14.14.8). Catalysed by FAD reductase [NAD(P)H]: QQ977_12260.
- 3-Hydroxyanthranilate => Cinnavalininate. 2 3-Hydroxyanthranilate + 4 Oxygen <=> Cinnavalininate + 2 Superoxide + 2 Hydrogen peroxide + 2 H+ (R02670, EC 1.11.1.21). Catalysed by catalase-peroxidase: katG (QQ977_00475).
- Indole-3-acetaldehyde => Indole-3-acetate. Indole-3-acetaldehyde + NAD+ + H2O <=> Indole-3-acetate + NADH + H+ (R02678, EC 1.2.1.3). Catalysed by aldehyde dehydrogenase (NAD+): QQ977_14080, QQ977_16370.
- (Indol-3-yl)acetamide => Indole-3-acetate. (Indol-3-yl)acetamide + H2O <=> Indole-3-acetate + Ammonia (R03096, EC 3.5.1.4). Catalysed by amidase: QQ977_01400, QQ977_09370, QQ977_13520.
- 2-Oxoadipate => Glutaryl-CoA. 2-Oxoadipate + CoA + NAD+ <=> Glutaryl-CoA + CO2 + NADH + H+ (R01933, EC 1.2.1.-). Catalysed by dihydrolipoyl dehydrogenase: lpdA (QQ977_06105).
- Glutaryl-CoA => Crotonoyl-CoA. Glutaryl-CoA + Electron-transferring flavoprotein <=> Crotonoyl-CoA + Reduced electron-transferring flavoprotein + CO2 (R02488, EC 1.3.8.6). Catalysed by glutaryl-CoA dehydrogenase: QQ977_13445.
- Acetoacetyl-CoA => Acetyl-CoA. 2 Acetyl-CoA <=> CoA + Acetoacetyl-CoA (R00238, EC 2.3.1.9). Catalysed by acetyl-CoA C-acetyltransferase: QQ977_00755, QQ977_05500, QQ977_06570, QQ977_08880, QQ977_15040, QQ977_16455.
- 5-Hydroxyindoleacetaldehyde => 5-Hydroxyindoleacetate. 5-Hydroxyindoleacetaldehyde + NAD+ + H2O <=> 5-Hydroxyindoleacetate + H+ + NADH (R04903, EC 1.2.1.3). Catalysed by aldehyde dehydrogenase (NAD+): QQ977_14080, QQ977_16370.
